Clusters of the STRING functional association network
Organism: Ovis aries

Histamine receptors, and Histamine metabolic process: AOC1, HRH4, HNMT, HRH3, HRH1, HDC
Melatonin metabolic process, and Dimerisation domain: AANAT, AANAT-2, ASMTL, W5PDT1_SHEEP, ESCO1
Polyamine metabolic process, and Proline metabolic process: DELE1, LOC101107259, W5NV78_SHEEP, W5NVQ1_SHEEP, W5NW12_SHEEP, OR13A1, DGCR2, SRM, PRODH2, P4HA1, LOC101112287, AGMAT, P4HA3, AMD1, OAT, ALDH4A1, EIF5A, DHPS, DOHH, ARG1, OAZ1, SAT2, P4HA2, ODC1, W5Q413_SHEEP, PYCR3, SAT1, AZIN1, PYCR1, PYCR2, W5Q937_SHEEP, ZDHHC8, PAOX, EIF5A2, AZIN2, OAZ3, ARG2
Polyamine biosynthetic process, and Hypusine synthesis from eIF5A-lysine: LOC101107259, W5NV78_SHEEP, SRM, LOC101112287, AGMAT, AMD1, OAT, EIF5A, DHPS, DOHH, ARG1, SAT2, ODC1, W5Q413_SHEEP, SAT1, AZIN1, PAOX, EIF5A2, AZIN2, OAZ3, ARG2
Polyamine biosynthetic process, and Arginase: LOC101107259, W5NV78_SHEEP, SRM, LOC101112287, AGMAT, AMD1, OAT, ARG1, SAT2, ODC1, W5Q413_SHEEP, SAT1, PAOX, AZIN2, ARG2
Polyamine biosynthetic process, and Arginase: LOC101107259, SRM, LOC101112287, AGMAT, AMD1, OAT, ARG1, ODC1, AZIN2, ARG2
Polyamine biosynthesis, and Agmatine biosynthesis: SRM, LOC101112287, AGMAT, AMD1, AZIN2
Arginase, and Orn/DAP/Arg decarboxylase 2, pyridoxal-phosphate binding site: LOC101107259, OAT, ARG1, ODC1, ARG2
Proline metabolic process, and Prolyl 4-hydroxylase alpha-subunit, N-terminal: W5NW12_SHEEP, DGCR2, PRODH2, P4HA1, P4HA3, ALDH4A1, P4HA2, PYCR3, PYCR1, PYCR2, W5Q937_SHEEP, ZDHHC8
Prolyl 4-hydroxylase alpha-subunit, N-terminal, and Proline biosynthesis: PRODH2, P4HA1, P4HA3, P4HA2, PYCR3, PYCR1, PYCR2
Proline metabolism, and L-dopa O-methyltransferase activity: W5NW12_SHEEP, DGCR2, ALDH4A1, W5Q937_SHEEP, ZDHHC8
Purine metabolism: W5NRS0_SHEEP, ENTPD5, NME6, RRM1, ENTPD3, IMPDH1, NT5C2, NME1-NME2, GMPS, NTPCR, CMPK1, ITPA, PDE10A, ADSS2, AK6, PDE2A, AK8, DCTPP1, NT5C3A, ENTPD1, ENTPD6, ADSS1, ADK, NUDT16, NME7, ENTPD4, AK4, AK9, TPMT, NT5C, AMPD3, AK1, NME4, HPRT1, DCK, GMPR, HDDC3, AK5, ADA2, PDE8A, AK3, APRT, ENPP3, CMPK2, RRM2, IMPDH2, AK7, NME3, PDE8B, PDE7A, ADSL, RRM2B, GMPR2, AMPD2, ATIC, AMPD1, NT5C1A, AK2
Nucleoside diphosphate kinase activity, and Pyrimidine metabolism: ENTPD5, NME6, RRM1, ENTPD3, NME1-NME2, NTPCR, CMPK1, ITPA, PDE10A, AK6, PDE2A, AK8, DCTPP1, NT5C3A, ENTPD1, ENTPD6, NME7, ENTPD4, AK4, AK9, AK1, NME4, DCK, HDDC3, AK5, PDE8A, AK3, ENPP3, CMPK2, RRM2, AK7, NME3, PDE8B, PDE7A, RRM2B, AK2
Pyrimidine metabolism: ENTPD5, NME6, RRM1, ENTPD3, NME1-NME2, ITPA, ENTPD1, ENTPD6, NME7, ENTPD4, AK9, NME4, HDDC3, AK3, RRM2, NME3, RRM2B
Nucleoside diphosphate kinase, active site, and Ribonucleoside-diphosphate reductase activity: NME6, RRM1, NME1-NME2, AK9, NME4, HDDC3, AK3, RRM2, NME3, RRM2B
Ribonucleoside-diphosphate reductase activity, and Adenylate kinase subfamily: RRM1, AK9, AK3, RRM2, RRM2B
Nucleoside diphosphate kinase, active site: NME6, NME1-NME2, NME4, HDDC3, NME3
GDA1/CD39 (nucleoside phosphatase) family: ENTPD5, ENTPD3, ENTPD1, ENTPD6, ENTPD4
Organellar large ribosomal subunit: MRPL23, MRPL19, MRPL20, MRPL27, MRPL11, MRPL2, MRPL24, MRPL10, MRPL48, MRPL45, MRPL3, GADD45GIP1, MRPL22, MRPL46, MRPL58, MRPL28, MRPL16, MRPL49, MRPS9, MRPL30, MRPL15, MRRF, W5PY12_SHEEP, MRPL39, MRPL4, MRPL42, MRPL43, MRPL17, MRPL21, MRPL34, MRPL32, MRPL13, MRPL40, MRPL1, MRPL12, MRPL13-2, MRPL44, MRPL35, MRPL9
Adenylate kinase activity, and Basophil activation: NTPCR, PDE10A, AK6, AK8, NT5C3A, AK4, AK1, AK5, ENPP3, AK7, PDE7A, AK2
Adenylate kinase activity: AK8, AK4, AK1, AK5, AK7
Organellar large ribosomal subunit: MRPL23, MRPL19, MRPL20, MRPL27, MRPL11, MRPL2, MRPL24, MRPL10, MRPL48, MRPL45, MRPL3, GADD45GIP1, MRPL22, MRPL46, MRPL58, MRPL16, MRPL49, MRPS9, MRPL30, MRRF, MRPL4, MRPL43, MRPL17, MRPL21, MRPL34, MRPL32, MRPL13, MRPL40, MRPL12, MRPL44, MRPL9
Organellar large ribosomal subunit: MRPL23, MRPL19, MRPL20, MRPL27, MRPL11, MRPL2, MRPL24, MRPL10, MRPL3, MRPL22, MRPL46, MRPL16, MRPL49, MRPS9, MRPL30, MRRF, MRPL4, MRPL43, MRPL17, MRPL21, MRPL34, MRPL32, MRPL13, MRPL12, MRPL44, MRPL9
Purine ribonucleoside monophosphate biosynthetic process, and GMP reductase: W5NRS0_SHEEP, IMPDH1, NT5C2, GMPS, ADSS2, ADSS1, ADK, NUDT16, TPMT, NT5C, AMPD3, HPRT1, GMPR, ADA2, APRT, IMPDH2, ADSL, GMPR2, AMPD2, ATIC, AMPD1, NT5C1A
Purine salvage, and De novo AMP biosynthetic process: W5NRS0_SHEEP, NT5C2, ADSS2, ADSS1, ADK, NUDT16, NT5C, AMPD3, GMPR, ADA2, APRT, ADSL, GMPR2, AMPD2, ATIC, AMPD1, NT5C1A
IMP metabolic process, and GMP reductase: NT5C2, ADSS2, ADSS1, NT5C, AMPD3, GMPR, ADSL, GMPR2, AMPD2, ATIC, AMPD1, NT5C1A
De novo AMP biosynthetic process, and GMP reductase: ADSS2, ADSS1, GMPR, ADSL, GMPR2, ATIC
Organellar large ribosomal subunit: MRPL19, MRPL20, MRPL27, MRPL11, MRPL2, MRPL24, MRPL3, MRPL22, MRPL16, MRPS9, MRRF, MRPL4, MRPL17, MRPL21, MRPL32, MRPL13, MRPL12, MRPL9
AMP deaminase, and 5(3)-deoxyribonucleotidase: NT5C2, NT5C, AMPD3, AMPD2, AMPD1
GMP biosynthesis, and Hypoxanthine phosphoribosyl transferase: IMPDH1, GMPS, TPMT, HPRT1, IMPDH2
Pyrimidine salvage, and Pyrimidine deoxyribonucleotide biosynthetic process: TK2, TK1, UCK1, DCTD, UPP2, CDA, UCK2, DGUOK, UPP1, DTYMK, NT5C3B, UPRT, DUT
Organellar large ribosomal subunit: MRPL19, MRPL20, MRPL27, MRPL3, MRPL22, MRPL16, MRPS9, MRPL4, MRPL17, MRPL21, MRPL32, MRPL12, MRPL9
Deoxyribonucleoside monophosphate biosynthetic process: TK2, TK1, DCTD, DTYMK, DUT
UMP salvage, and Uracil phosphoribosyltransferase: UCK1, UPP2, CDA, UCK2, UPP1, UPRT
Phosphodiesterase 4 upstream conserved regions (UCR), and Adenylate and Guanylate cyclase catalytic domain: LOC101108001, PDE4B, ADCY10, PDE4C, PDE4A
Mixed, incl. Guanine salvage, and HD domain: ADAT2, W5NU13_SHEEP, W5NVH0_SHEEP, HDDC2, W5PJ63_SHEEP, DALRD3
Nicotinate and nicotinamide metabolism, and Nicotinate-nucleotide diphosphorylase (carboxylating) activity: NAPRT, MROH6, NMNAT2, ISOC2, CD38, NADSYN1, TMEM86B, NADK, NAMPT, QPRT, SIRT2, NMNAT1, NMNAT3, NNT, SIRT3, SIRT6, NMRK2, SIRT4, NMRK1, NT5E, SIRT5, ENPP1, OPLAH, RPS19BP1, NAPRT-2, SIRT7, NUDT12
Nicotinate and nicotinamide metabolism: NAPRT, NMNAT2, CD38, NADSYN1, NADK, NAMPT, QPRT, SIRT2, NMNAT1, NMNAT3, NNT, SIRT3, NMRK2, SIRT4, NMRK1, NT5E, SIRT5, ENPP1, NAPRT-2, SIRT7, NUDT12
Nicotinate and nicotinamide metabolism: NMNAT2, CD38, NADK, NAMPT, SIRT2, NNT, SIRT3, SIRT4, SIRT5, ENPP1
NAD-dependent protein deacetylase activity, and ADP-ribosyl cyclase: NMNAT2, CD38, NAMPT, SIRT3, SIRT5
